# Terpenoid backbone biosynthesis - Clostridium taeniosporum
KEGG pathway ctae00900
Organism: Clostridium taeniosporum (Prokaryotes > Bacteria > Clostridia > Clostridium)
Derived from the reference map by orthology, which does not show that the pathway is active here.
Class: Metabolism > Metabolism of terpenoids and polyketides

[C5 isoprenoid biosynthesis, non-mevalonate pathway (module M00096, partly present)]
1. D-Glyceraldehyde 3-phosphate + Pyruvate <=> 1-Deoxy-D-xylulose 5-phosphate. Pyruvate + D-Glyceraldehyde 3-phosphate <=> 1-Deoxy-D-xylulose 5-phosphate + CO2 (R05636, EC 2.2.1.7). Catalysed by 1-deoxy-D-xylulose-5-phosphate synthase: dxs (BGI42_09275).
2. 1-Deoxy-D-xylulose 5-phosphate => 2-C-Methyl-D-erythritol 4-phosphate. 2-C-Methyl-D-erythritol 4-phosphate + NADP+ <=> 1-Deoxy-D-xylulose 5-phosphate + NADPH + H+ (R05688, EC 1.1.1.267). Catalysed by 1-deoxy-D-xylulose-5-phosphate reductoisomerase: BGI42_05805.
3. 2-C-Methyl-D-erythritol 4-phosphate => 4-(Cytidine 5'-diphospho)-2-C-methyl-D-erythritol. 2-C-Methyl-D-erythritol 4-phosphate + CTP <=> 4-(Cytidine 5'-diphospho)-2-C-methyl-D-erythritol + Diphosphate (R05633, EC 2.7.7.60). Catalysed by 2-C-methyl-D-erythritol 4-phosphate cytidylyltransferase: ispD (BGI42_00960).
4. 4-(Cytidine 5'-diphospho)-2-C-methyl-D-erythritol => 2-Phospho-4-(cytidine 5'-diphospho)-2-C-methyl-D-erythritol. 4-(Cytidine 5'-diphospho)-2-C-methyl-D-erythritol + ATP <=> 2-Phospho-4-(cytidine 5'-diphospho)-2-C-methyl-D-erythritol + ADP (R05634, EC 2.7.1.148). Catalysed by 4-diphosphocytidyl-2-C-methyl-D-erythritol kinase: BGI42_02125.
5. 2-Phospho-4-(cytidine 5'-diphospho)-2-C-methyl-D-erythritol => 2-C-Methyl-D-erythritol 2,4-cyclodiphosphate. 2-Phospho-4-(cytidine 5'-diphospho)-2-C-methyl-D-erythritol <=> 2-C-Methyl-D-erythritol 2,4-cyclodiphosphate + CMP (R05637, EC 4.6.1.12). Catalysed by 2-C-methyl-D-erythritol 2,4-cyclodiphosphate synthase: BGI42_01580.
6. 2-C-Methyl-D-erythritol 2,4-cyclodiphosphate => 1-Hydroxy-2-methyl-2-butenyl 4-diphosphate. 2-C-Methyl-D-erythritol 2,4-cyclodiphosphate + 2 Reduced ferredoxin <=> 1-Hydroxy-2-methyl-2-butenyl 4-diphosphate + H2O + 2 Oxidized ferredoxin (R08689, EC 1.17.7.1). Catalysed by (E)-4-hydroxy-3-methylbut-2-enyl-diphosphate synthase: BGI42_05815. Alternatively: 1-Hydroxy-2-methyl-2-butenyl 4-diphosphate + H2O + Oxidized flavodoxin <=> 2-C-Methyl-D-erythritol 2,4-cyclodiphosphate + Reduced flavodoxin (R10859, EC 1.17.7.3). Catalysed by (E)-4-hydroxy-3-methylbut-2-enyl-diphosphate synthase: BGI42_05815.
7. 1-Hydroxy-2-methyl-2-butenyl 4-diphosphate => Isopentenyl diphosphate. Reaction R05884. No gene is listed for this step.
8. Isopentenyl diphosphate <=> Dimethylallyl diphosphate. Reaction R01123. No gene is listed for this step.

[C10-C20 isoprenoid biosynthesis, bacteria (module M00364, partly present)]
1. Dimethylallyl diphosphate + Isopentenyl diphosphate => Geranyl diphosphate. Dimethylallyl diphosphate + Isopentenyl diphosphate <=> Diphosphate + Geranyl diphosphate (R01658, EC 2.5.1.1). Catalysed by geranylgeranyl diphosphate synthase, type II: BGI42_09280.
2. Geranyl diphosphate + Isopentenyl diphosphate => trans,trans-Farnesyl diphosphate. Geranyl diphosphate + Isopentenyl diphosphate <=> Diphosphate + trans,trans-Farnesyl diphosphate (R02003, EC 2.5.1.10). Catalysed by geranylgeranyl diphosphate synthase, type II: BGI42_09280.
3. trans,trans-Farnesyl diphosphate + Isopentenyl diphosphate => Geranylgeranyl diphosphate. trans,trans-Farnesyl diphosphate + Isopentenyl diphosphate <=> Diphosphate + Geranylgeranyl diphosphate (R02061, EC 2.5.1.29). Catalysed by geranylgeranyl diphosphate synthase, type II: BGI42_09280.

[Further reactions]
- Acetyl-CoA <=> Acetoacetyl-CoA. 2 Acetyl-CoA <=> CoA + Acetoacetyl-CoA (R00238, EC 2.3.1.9). Catalysed by acetyl-CoA C-acetyltransferase: BGI42_02220.
- trans,trans-Farnesyl diphosphate => di-trans,poly-cis-Undecaprenyl diphosphate. trans,trans-Farnesyl diphosphate + 8 Isopentenyl diphosphate <=> di-trans,poly-cis-Undecaprenyl diphosphate + 8 Diphosphate (R06447, EC 2.5.1.31). Catalysed by undecaprenyl diphosphate synthase: BGI42_05790, BGI42_11125.
